Pathway: Fatty acid biosynthesis - Sulfurihydrogenibium azorense
KEGG pathway saf00061
Organism: Sulfurihydrogenibium azorense (Prokaryotes > Bacteria > Aquificota > Sulfurihydrogenibium)
The steps and any description are KEGG's general ones. This genome's genes are matched to them by orthology.
Class: Metabolism > Lipid metabolism

## Fatty acid biosynthesis, elongation (module M00083, complete in this genome)
(1) Acetyl-[acyl-carrier protein] + Malonyl-[acyl-carrier protein] => Acetoacetyl-[acp]. Acetyl-[acyl-carrier protein] + Malonyl-[acyl-carrier protein] <=> Acetoacetyl-[acp] + CO2 + Acyl-carrier protein (R04355, EC 2.3.1.179). Catalysed by 3-oxoacyl-[acyl-carrier-protein] synthase II: fabF (SULAZ_0056).
(2) Acetoacetyl-[acp] <=> (3R)-3-Hydroxybutanoyl-[acyl-carrier protein]. (3R)-3-Hydroxybutanoyl-[acyl-carrier protein] + NADP+ <=> Acetoacetyl-[acp] + NADPH + H+ (R04533, EC 1.1.1.100). Catalysed by 3-oxoacyl-[acyl-carrier protein] reductase: fabG (SULAZ_0058), SULAZ_0183.
(3) (3R)-3-Hydroxybutanoyl-[acyl-carrier protein] <=> But-2-enoyl-[acyl-carrier protein]. (3R)-3-Hydroxybutanoyl-[acyl-carrier protein] <=> But-2-enoyl-[acyl-carrier protein] + H2O (R04428, EC 4.2.1.59). Catalysed by 3-hydroxyacyl-[acyl-carrier-protein] dehydratase: fabZ (SULAZ_0931).
(4) But-2-enoyl-[acyl-carrier protein] <=> Butyryl-[acp]. Butyryl-[acp] + NAD+ <=> But-2-enoyl-[acyl-carrier protein] + NADH + H+ (R04429, EC 1.3.1.9). Catalysed by enoyl-[acyl-carrier protein] reductase I: SULAZ_1230. Alternatively: Butyryl-[acp] + NADP+ <=> But-2-enoyl-[acyl-carrier protein] + NADPH + H+ (R04430, EC 1.3.1.10). Catalysed by enoyl-[acyl-carrier protein] reductase I: SULAZ_1230.
(5) Butyryl-[acp] + Malonyl-[acyl-carrier protein] => 3-Oxohexanoyl-[acp]. Butyryl-[acp] + Malonyl-[acyl-carrier protein] <=> 3-Oxohexanoyl-[acp] + CO2 + Acyl-carrier protein (R04952, EC 2.3.1.179). Catalysed by 3-oxoacyl-[acyl-carrier-protein] synthase II: fabF.
(6) 3-Oxohexanoyl-[acp] <=> (3R)-3-Hydroxyhexanoyl-[acyl-carrier protein]. (3R)-3-Hydroxyhexanoyl-[acyl-carrier protein] + NADP+ <=> 3-Oxohexanoyl-[acp] + NADPH + H+ (R04953, EC 1.1.1.100). Catalysed by 3-oxoacyl-[acyl-carrier protein] reductase: fabG, SULAZ_0183.
(7) (3R)-3-Hydroxyhexanoyl-[acyl-carrier protein] <=> trans-Hex-2-enoyl-[acp]. (3R)-3-Hydroxyhexanoyl-[acyl-carrier protein] <=> trans-Hex-2-enoyl-[acp] + H2O (R04954, EC 4.2.1.59). Catalysed by 3-hydroxyacyl-[acyl-carrier-protein] dehydratase: fabZ.
(8) trans-Hex-2-enoyl-[acp] <=> Hexanoyl-[acp]. Hexanoyl-[acp] + NAD+ <=> trans-Hex-2-enoyl-[acp] + NADH + H+ (R04955, EC 1.3.1.9). Catalysed by enoyl-[acyl-carrier protein] reductase I: SULAZ_1230. Alternatively: Hexanoyl-[acp] + NADP+ <=> trans-Hex-2-enoyl-[acp] + NADPH + H+ (R04956, EC 1.3.1.10). Catalysed by enoyl-[acyl-carrier protein] reductase I: SULAZ_1230.
(9) Hexanoyl-[acp] + Malonyl-[acyl-carrier protein] => 3-Oxooctanoyl-[acp]. Hexanoyl-[acp] + Malonyl-[acyl-carrier protein] <=> 3-Oxooctanoyl-[acp] + CO2 + Acyl-carrier protein (R04957, EC 2.3.1.179). Catalysed by 3-oxoacyl-[acyl-carrier-protein] synthase II: fabF.
(10) 3-Oxooctanoyl-[acp] <=> (3R)-3-Hydroxyoctanoyl-[acyl-carrier protein]. (3R)-3-Hydroxyoctanoyl-[acyl-carrier protein] + NADP+ <=> 3-Oxooctanoyl-[acp] + NADPH + H+ (R04536, EC 1.1.1.100). Catalysed by 3-oxoacyl-[acyl-carrier protein] reductase: fabG, SULAZ_0183.
(11) (3R)-3-Hydroxyoctanoyl-[acyl-carrier protein] <=> trans-Oct-2-enoyl-[acp]. (3R)-3-Hydroxyoctanoyl-[acyl-carrier protein] <=> trans-Oct-2-enoyl-[acp] + H2O (R04537, EC 4.2.1.59). Catalysed by 3-hydroxyacyl-[acyl-carrier-protein] dehydratase: fabZ.
(12) trans-Oct-2-enoyl-[acp] <=> Octanoyl-[acp]. Octanoyl-[acp] + NAD+ <=> trans-Oct-2-enoyl-[acp] + NADH + H+ (R04958, EC 1.3.1.9). Catalysed by enoyl-[acyl-carrier protein] reductase I: SULAZ_1230. Alternatively: Octanoyl-[acp] + NADP+ <=> trans-Oct-2-enoyl-[acp] + NADPH + H+ (R04959, EC 1.3.1.10). Catalysed by enoyl-[acyl-carrier protein] reductase I: SULAZ_1230.
(13) Octanoyl-[acp] + Malonyl-[acyl-carrier protein] => 3-Oxodecanoyl-[acp]. Octanoyl-[acp] + Malonyl-[acyl-carrier protein] <=> 3-Oxodecanoyl-[acp] + CO2 + Acyl-carrier protein (R04960, EC 2.3.1.179). Catalysed by 3-oxoacyl-[acyl-carrier-protein] synthase II: fabF.
(14) 3-Oxodecanoyl-[acp] <=> (3R)-3-Hydroxydecanoyl-[acyl-carrier protein]. (3R)-3-Hydroxydecanoyl-[acyl-carrier protein] + NADP+ <=> 3-Oxodecanoyl-[acp] + NADPH (R04534, EC 1.1.1.100). Catalysed by 3-oxoacyl-[acyl-carrier protein] reductase: fabG, SULAZ_0183.
(15) (3R)-3-Hydroxydecanoyl-[acyl-carrier protein] <=> trans-Dec-2-enoyl-[acp]. (3R)-3-Hydroxydecanoyl-[acyl-carrier protein] <=> trans-Dec-2-enoyl-[acp] + H2O (R04535, EC 4.2.1.59). Catalysed by 3-hydroxyacyl-[acyl-carrier-protein] dehydratase: fabZ.
(16) trans-Dec-2-enoyl-[acp] <=> Decanoyl-[acp]. Decanoyl-[acp] + NAD+ <=> trans-Dec-2-enoyl-[acp] + NADH + H+ (R04961, EC 1.3.1.9). Catalysed by enoyl-[acyl-carrier protein] reductase I: SULAZ_1230. Alternatively: Decanoyl-[acp] + NADP+ <=> trans-Dec-2-enoyl-[acp] + NADPH + H+ (R04962, EC 1.3.1.10). Catalysed by enoyl-[acyl-carrier protein] reductase I: SULAZ_1230.
(17) Decanoyl-[acp] + Malonyl-[acyl-carrier protein] => 3-Oxododecanoyl-[acp]. Decanoyl-[acp] + Malonyl-[acyl-carrier protein] <=> 3-Oxododecanoyl-[acp] + CO2 + Acyl-carrier protein (R04963, EC 2.3.1.179). Catalysed by 3-oxoacyl-[acyl-carrier-protein] synthase II: fabF.
(18) 3-Oxododecanoyl-[acp] <=> (3R)-3-Hydroxydodecanoyl-[acyl-carrier protein]. (3R)-3-Hydroxydodecanoyl-[acyl-carrier protein] + NADP+ <=> 3-Oxododecanoyl-[acp] + NADPH + H+ (R04964, EC 1.1.1.100). Catalysed by 3-oxoacyl-[acyl-carrier protein] reductase: fabG, SULAZ_0183.
(19) (3R)-3-Hydroxydodecanoyl-[acyl-carrier protein] <=> trans-Dodec-2-enoyl-[acp]. (3R)-3-Hydroxydodecanoyl-[acyl-carrier protein] <=> trans-Dodec-2-enoyl-[acp] + H2O (R04965, EC 4.2.1.59). Catalysed by 3-hydroxyacyl-[acyl-carrier-protein] dehydratase: fabZ.
(20) trans-Dodec-2-enoyl-[acp] <=> Dodecanoyl-[acyl-carrier protein]. Dodecanoyl-[acyl-carrier protein] + NAD+ <=> trans-Dodec-2-enoyl-[acp] + NADH + H+ (R04724, EC 1.3.1.9). Catalysed by enoyl-[acyl-carrier protein] reductase I: SULAZ_1230. Alternatively: Dodecanoyl-[acyl-carrier protein] + NADP+ <=> trans-Dodec-2-enoyl-[acp] + NADPH + H+ (R04725, EC 1.3.1.10). Catalysed by enoyl-[acyl-carrier protein] reductase I: SULAZ_1230.
(21) Dodecanoyl-[acyl-carrier protein] + Malonyl-[acyl-carrier protein] => 3-Oxotetradecanoyl-[acp]. Dodecanoyl-[acyl-carrier protein] + Malonyl-[acyl-carrier protein] <=> 3-Oxotetradecanoyl-[acp] + CO2 + Acyl-carrier protein (R04726, EC 2.3.1.179). Catalysed by 3-oxoacyl-[acyl-carrier-protein] synthase II: fabF.
(22) 3-Oxotetradecanoyl-[acp] <=> (3R)-3-Hydroxytetradecanoyl-[acyl-carrier protein]. (3R)-3-Hydroxytetradecanoyl-[acyl-carrier protein] + NADP+ <=> 3-Oxotetradecanoyl-[acp] + NADPH + H+ (R04566, EC 1.1.1.100). Catalysed by 3-oxoacyl-[acyl-carrier protein] reductase: fabG, SULAZ_0183.
(23) (3R)-3-Hydroxytetradecanoyl-[acyl-carrier protein] <=> trans-Tetradec-2-enoyl-[acp]. (3R)-3-Hydroxytetradecanoyl-[acyl-carrier protein] <=> trans-Tetradec-2-enoyl-[acp] + H2O (R04568, EC 4.2.1.59). Catalysed by 3-hydroxyacyl-[acyl-carrier-protein] dehydratase: fabZ.
(24) trans-Tetradec-2-enoyl-[acp] <=> Tetradecanoyl-[acp]. Tetradecanoyl-[acp] + NAD+ <=> trans-Tetradec-2-enoyl-[acp] + NADH + H+ (R04966, EC 1.3.1.9). Catalysed by enoyl-[acyl-carrier protein] reductase I: SULAZ_1230. Alternatively: Tetradecanoyl-[acp] + NADP+ <=> trans-Tetradec-2-enoyl-[acp] + NADPH + H+ (R04967, EC 1.3.1.10). Catalysed by enoyl-[acyl-carrier protein] reductase I: SULAZ_1230.
(25) Tetradecanoyl-[acp] + Malonyl-[acyl-carrier protein] => 3-Oxohexadecanoyl-[acp]. Tetradecanoyl-[acp] + Malonyl-[acyl-carrier protein] <=> 3-Oxohexadecanoyl-[acp] + CO2 + Acyl-carrier protein (R04968, EC 2.3.1.179). Catalysed by 3-oxoacyl-[acyl-carrier-protein] synthase II: fabF.
(26) 3-Oxohexadecanoyl-[acp] <=> (3R)-3-Hydroxypalmitoyl-[acyl-carrier protein]. (3R)-3-Hydroxypalmitoyl-[acyl-carrier protein] + NADP+ <=> 3-Oxohexadecanoyl-[acp] + NADPH + H+ (R04543, EC 1.1.1.100). Catalysed by 3-oxoacyl-[acyl-carrier protein] reductase: fabG, SULAZ_0183.
(27) (3R)-3-Hydroxypalmitoyl-[acyl-carrier protein] <=> trans-Hexadec-2-enoyl-[acp]. (3R)-3-Hydroxypalmitoyl-[acyl-carrier protein] <=> trans-Hexadec-2-enoyl-[acp] + H2O (R04544, EC 4.2.1.59). Catalysed by 3-hydroxyacyl-[acyl-carrier-protein] dehydratase: fabZ.
(28) trans-Hexadec-2-enoyl-[acp] <=> Hexadecanoyl-[acp]. Hexadecanoyl-[acp] + NAD+ <=> trans-Hexadec-2-enoyl-[acp] + NADH + H+ (R04969, EC 1.3.1.9). Catalysed by enoyl-[acyl-carrier protein] reductase I: SULAZ_1230. Alternatively: Hexadecanoyl-[acp] + NADP+ <=> trans-Hexadec-2-enoyl-[acp] + NADPH + H+ (R04970, EC 1.3.1.10). Catalysed by enoyl-[acyl-carrier protein] reductase I: SULAZ_1230.

## Fatty acid biosynthesis, initiation (module M00082, complete in this genome)
(1) Acetyl-CoA <=> Malonyl-CoA. ATP + Acetyl-CoA + HCO3- <=> ADP + Orthophosphate + Malonyl-CoA (R00742, EC 6.4.1.2). Catalysed by acetyl-CoA carboxylase, biotin carboxylase subunit: accC_1 (SULAZ_0507); acetyl-CoA carboxylase carboxyl transferase subunit alpha: accA (SULAZ_0300); acetyl-CoA carboxylase carboxyl transferase subunit beta: accD (SULAZ_1074); acetyl-CoA carboxylase biotin carboxyl carrier protein: accB (SULAZ_0421).
(2) Malonyl-CoA => Malonyl-[acyl-carrier protein]. Malonyl-CoA + Acyl-carrier protein <=> CoA + Malonyl-[acyl-carrier protein] (R01626, EC 2.3.1.39). Catalysed by [acyl-carrier-protein] S-malonyltransferase: fabD (SULAZ_1520).
(3) From the substrate of step 1: Acetyl-CoA => Acetyl-[acyl-carrier protein]. Reaction R01624. No gene is listed for this step.
(4) Acetyl-[acyl-carrier protein] + Malonyl-[acyl-carrier protein] => Acetoacetyl-[acp]. Reaction R04355 (fabF), as in step 1 of module M00083.
- Alternative to steps 3-4: Acetyl-CoA + Malonyl-[acyl-carrier protein] => Acetoacetyl-[acp]. Acetyl-CoA + Malonyl-[acyl-carrier protein] <=> Acetoacetyl-[acp] + CoA + CO2 (R10707, EC 2.3.1.180). Catalysed by 3-oxoacyl-[acyl-carrier-protein] synthase III: SULAZ_1565.

## Further reactions
- Hexadecanoic acid => Palmitoyl-CoA. ATP + Hexadecanoic acid + CoA <=> AMP + Palmitoyl-CoA + Diphosphate (R01280, EC 6.2.1.3). Catalysed by long-chain-fatty-acid---CoA ligase: SULAZ_0882.
- Acyl-[acyl-carrier protein] + Malonyl-[acyl-carrier protein] => 3-Oxoacyl-[acyl-carrier protein]. Acyl-[acyl-carrier protein] + Malonyl-[acyl-carrier protein] <=> 3-Oxoacyl-[acyl-carrier protein] + CO2 + Acyl-carrier protein (R02768, EC 2.3.1.179). Catalysed by 3-oxoacyl-[acyl-carrier-protein] synthase II: fabF.
- 3-Oxoacyl-[acyl-carrier protein] <=> (3R)-3-Hydroxyacyl-[acyl-carrier protein]. (3R)-3-Hydroxyacyl-[acyl-carrier protein] + NADP+ <=> 3-Oxoacyl-[acyl-carrier protein] + NADPH + H+ (R02767, EC 1.1.1.100). Catalysed by 3-oxoacyl-[acyl-carrier protein] reductase: fabG, SULAZ_0183.
- (3R)-3-Hydroxyacyl-[acyl-carrier protein] <=> trans-2,3-Dehydroacyl-[acyl-carrier protein]. (3R)-3-Hydroxyacyl-[acyl-carrier protein] <=> trans-2,3-Dehydroacyl-[acyl-carrier protein] + H2O (R10208, EC 4.2.1.59). Catalysed by 3-hydroxyacyl-[acyl-carrier-protein] dehydratase: fabZ.
- trans-2,3-Dehydroacyl-[acyl-carrier protein] <=> Acyl-[acyl-carrier protein]. Acyl-[acyl-carrier protein] + NAD+ <=> trans-2,3-Dehydroacyl-[acyl-carrier protein] + NADH + H+ (R01403, EC 1.3.1.9). Catalysed by enoyl-[acyl-carrier protein] reductase I: SULAZ_1230.
- trans-2,3-Dehydroacyl-[acyl-carrier protein] <=> Acyl-[acyl-carrier protein]. Acyl-[acyl-carrier protein] + NADP+ <=> trans-2,3-Dehydroacyl-[acyl-carrier protein] + NADPH + H+ (R01404, EC 1.3.1.10). Catalysed by enoyl-[acyl-carrier protein] reductase I: SULAZ_1230.
- Hexadecanoyl-[acp] + Malonyl-[acyl-carrier protein] => 3-Oxostearoyl-[acp]. Hexadecanoyl-[acp] + Malonyl-[acyl-carrier protein] <=> 3-Oxostearoyl-[acp] + Acyl-carrier protein + CO2 (R07762, EC 2.3.1.179). Catalysed by 3-oxoacyl-[acyl-carrier-protein] synthase II: fabF.
- 3-Oxostearoyl-[acp] <=> (3R)-3-Hydroxyoctadecanoyl-[acyl-carrier protein]. 3-Oxostearoyl-[acp] + NADPH + H+ <=> (3R)-3-Hydroxyoctadecanoyl-[acyl-carrier protein] + NADP+ (R07763, EC 1.1.1.100). Catalysed by 3-oxoacyl-[acyl-carrier protein] reductase: fabG, SULAZ_0183.
- (3R)-3-Hydroxyoctadecanoyl-[acyl-carrier protein] <=> (2E)-Octadecenoyl-[acp]. (3R)-3-Hydroxyoctadecanoyl-[acyl-carrier protein] <=> (2E)-Octadecenoyl-[acp] + H2O (R07764, EC 2.3.1.-, 4.2.1.-). Catalysed by 3-hydroxyacyl-[acyl-carrier-protein] dehydratase: fabZ.
- (2E)-Octadecenoyl-[acp] <=> Octadecanoyl-[acyl-carrier protein]. (2E)-Octadecenoyl-[acp] + NADH + H+ <=> Octadecanoyl-[acyl-carrier protein] + NAD+ (R07765, EC 1.3.1.9). Catalysed by enoyl-[acyl-carrier protein] reductase I: SULAZ_1230.
- Long-chain fatty acid => Long-chain acyl-CoA. ATP + Long-chain fatty acid + CoA <=> AMP + Diphosphate + Long-chain acyl-CoA (R00390, EC 6.2.1.3). Catalysed by long-chain-fatty-acid---CoA ligase: SULAZ_0882.

## Other genes on the map
- acpP (SULAZ_0057): acyl carrier protein [K02078]

## Modules complete in this genome
- beta-Oxidation, acyl-CoA synthesis (M00086)
- Fatty acid biosynthesis, initiation (M00082)
- Fatty acid biosynthesis, elongation (M00083)
